# Ubiquinone and other terpenoid-quinone biosynthesis - Heliorestis convoluta
KEGG pathway hcv00130
Organism: Heliorestis convoluta (Prokaryotes > Bacteria > Clostridia > Heliorestis)
Projected from a reference pathway through KEGG orthologs, so not all of it need apply to this organism.
Class: Metabolism > Metabolism of cofactors and vitamins

## Menaquinone biosynthesis, modified futalosine pathway (module M00931, partly present)
1. Chorismate => 3-[(1-Carboxyvinyl)oxy]benzoate. Chorismate <=> 3-[(1-Carboxyvinyl)oxy]benzoate + H2O (R10666, EC 4.2.1.151). Catalysed by chorismate dehydratase: FTV88_1660.
2. 3-[(1-Carboxyvinyl)oxy]benzoate => 6-Amino-6-deoxyfutalosine. S-Adenosyl-L-methionine + 3-[(1-Carboxyvinyl)oxy]benzoate + H2O <=> 6-Amino-6-deoxyfutalosine + L-Methionine + HCO3- (R10667, EC 2.5.1.120). Catalysed by aminodeoxyfutalosine synthase: mqnE (FTV88_1659).
3. 6-Amino-6-deoxyfutalosine => Dehypoxanthine futalosine. Reaction R10668. No gene is listed for this step.
4. Dehypoxanthine futalosine => Cyclic dehypoxanthine futalosine. Dehypoxanthine futalosine + S-Adenosyl-L-methionine <=> Cyclic dehypoxanthine futalosine + 5'-Deoxyadenosine + L-Methionine (R08588, EC 1.21.98.1). Catalysed by cyclic dehypoxanthinyl futalosine synthase: mqnC (FTV88_1661).
5. Cyclic dehypoxanthine futalosine => 1,4-Dihydroxy-6-naphthoate. Reaction R08589. No gene is listed for this step.

## Further reactions
4-Hydroxybenzoate + all-trans-Polyprenyl diphosphate => 4-Hydroxy-3-polyprenylbenzoate. all-trans-Polyprenyl diphosphate + 4-Hydroxybenzoate <=> 4-Hydroxy-3-polyprenylbenzoate + Diphosphate (R05000, EC 2.5.1.39). Catalysed by 4-hydroxybenzoate polyprenyltransferase: FTV88_1658.
2-Methoxy-6-all-trans-polyprenyl-1,4-benzoquinol => 5-Methoxy-2-methyl-3-(all-trans-polyprenyl)benzene-1,4-diol. S-Adenosyl-L-methionine + 2-Methoxy-6-all-trans-polyprenyl-1,4-benzoquinol <=> S-Adenosyl-L-homocysteine + 5-Methoxy-2-methyl-3-(all-trans-polyprenyl)benzene-1,4-diol (R09737, EC 2.1.1.201). Catalysed by demethylmenaquinone methyltransferase / 2-methoxy-6-polyprenyl-1,4-benzoquinol methylase: ubiE (FTV88_1657).
Demethylmenaquinol => Menaquinol. Demethylmenaquinol + S-Adenosyl-L-methionine <=> Menaquinol + S-Adenosyl-L-homocysteine (R09736, EC 2.1.1.163). Catalysed by demethylmenaquinone methyltransferase / 2-methoxy-6-polyprenyl-1,4-benzoquinol methylase: ubiE.
4-Hydroxy-3-polyprenylbenzoate => 2-Polyprenylphenol. 2-Polyprenylphenol + CO2 <=> 4-Hydroxy-3-polyprenylbenzoate (R04985, EC 4.1.1.98). Catalysed by 4-hydroxy-3-polyprenylbenzoate decarboxylase: ubiD (FTV88_0333); flavin prenyltransferase: ubiX (FTV88_1745).
2-Polyprenyl-6-methoxy-1,4-benzoquinone + S-Adenosyl-L-methionine <=> 2-Polyprenyl-3-methyl-6-methoxy-1,4-benzoquinone + S-Adenosyl-L-homocysteine (R08774). Catalysed by demethylmenaquinone methyltransferase / 2-methoxy-6-polyprenyl-1,4-benzoquinol methylase: ubiE.
